Gemmobacter-aquarius (paromita98/RECONSTRUCTION-OF-GENOME-SCALE-METABOLIC-MODEL): D-xylose degradation VI
Organism: Paragemmobacter aquarius
3 reactions.

- H2O + D-Xylonolactone → H+ + D-Xylonate in the cytosol. D-Xylonolactone lactonohydrolase (EC 3.1.1.68), no gene assigned. KEGG R02427; MetaNetX MNXR107499.
- H2O + D-Xylono-1,4-lactone ⇌ H+ + D-Xylonate in the cytosol. D-Xylono-1,4-lactone lactonohydrolase (EC 3.1.1.68), no gene assigned. KEGG R02428; MetaNetX MNXR107500.
- D-Xylonate → H2O + 2-Dehydro-3-deoxy-D-xylonate in the cytosol. D-Xylonate hydro-lyase (EC 4.2.1.82), no gene assigned. KEGG R02429; MetaNetX MNXR107501.